Pathway: altered leptin system pathway
Species: Pan paniscus
Database: Rat Genome Database Pathway Ontology annotations
Identifier: PW:0000364
Parent terms: is a altered energy homeostasis pathway; is a leptin system pathway; is a altered peptide and protein hormone signaling pathway
Evidence codes: ISO sequence orthology

Genes annotated directly (3):
- LEPR (leptin receptor): ISO PMID:11102451; ISO PMID:15703762
- INSR (insulin receptor): ISO PMID:17585961
- LEP (leptin): ISO PMID:11102451; ISO PMID:15703762
